A KEGG organism pathway
Organism: Aureispira anguillae (Prokaryotes > Bacteria > Bacteroidota > Aureispira)
Derived from the reference map by orthology, which does not show that the pathway is active here.
Only part of this genome's gene assignments is listed here.

[Reaction sequence 1 (genes listed for only part of it)]
1. GTP => Formamidopyrimidine nucleoside triphosphate. GTP + H2O <=> Formamidopyrimidine nucleoside triphosphate (R00428, EC 3.5.4.16). Catalysed by GTP cyclohydrolase IA: AsAng_0009360.
2. Formamidopyrimidine nucleoside triphosphate => 2,5-Diaminopyrimidine nucleoside triphosphate. Formamidopyrimidine nucleoside triphosphate + H2O <=> 2,5-Diaminopyrimidine nucleoside triphosphate + Formate (R05046, EC 3.5.4.16). Catalysed by GTP cyclohydrolase IA: AsAng_0009360.
3. 2,5-Diaminopyrimidine nucleoside triphosphate <=> 2,5-Diamino-6-(5'-triphosphoryl-3',4'-trihydroxy-2'-oxopentyl)-amino-4-oxopyrimidine (R05048, EC 3.5.4.16). Catalysed by GTP cyclohydrolase IA: AsAng_0009360.
4. 2,5-Diamino-6-(5'-triphosphoryl-3',4'-trihydroxy-2'-oxopentyl)-amino-4-oxopyrimidine => 7,8-Dihydroneopterin 3'-triphosphate. 7,8-Dihydroneopterin 3'-triphosphate + H2O <=> 2,5-Diamino-6-(5'-triphosphoryl-3',4'-trihydroxy-2'-oxopentyl)-amino-4-oxopyrimidine (R04639, EC 3.5.4.16). Catalysed by GTP cyclohydrolase IA: AsAng_0009360.
5. 7,8-Dihydroneopterin 3'-triphosphate => Dihydroneopterin phosphate. Reaction R04638.
6. Dihydroneopterin phosphate => 7,8-Dihydroneopterin. Reaction R04621.
7. 7,8-Dihydroneopterin => 6-(Hydroxymethyl)-7,8-dihydropterin. Reaction R03504.
8. 6-(Hydroxymethyl)-7,8-dihydropterin => 6-Hydroxymethyl-7,8-dihydropterin diphosphate. ATP + 6-(Hydroxymethyl)-7,8-dihydropterin <=> AMP + 6-Hydroxymethyl-7,8-dihydropterin diphosphate (R03503, EC 2.7.6.3). Catalysed by 2-amino-4-hydroxy-6-hydroxymethyldihydropteridine diphosphokinase: AsAng_0017090.
9. From the product of step 7: 6-(Hydroxymethyl)-7,8-dihydropterin => Dihydropteroate. 6-(Hydroxymethyl)-7,8-dihydropterin + 4-Aminobenzoate <=> Dihydropteroate + H2O (R03066, EC 2.5.1.15). Catalysed by dihydropteroate synthase: AsAng_0033030.
10. From the product of step 8: 6-Hydroxymethyl-7,8-dihydropterin diphosphate => Dihydropteroate. 6-Hydroxymethyl-7,8-dihydropterin diphosphate + 4-Aminobenzoate <=> Diphosphate + Dihydropteroate (R03067, EC 2.5.1.15). Catalysed by dihydropteroate synthase: AsAng_0033030.
11. Dihydropteroate => Dihydrofolate. ATP + Dihydropteroate + L-Glutamate <=> ADP + Orthophosphate + Dihydrofolate (R02237, EC 6.3.2.12, 6.3.2.17). Catalysed by dihydrofolate synthase / folylpolyglutamate synthase: AsAng_0041650.
12. Dihydrofolate <=> Tetrahydrofolate. Tetrahydrofolate + NAD+ <=> Dihydrofolate + NADH + H+ (R00936, EC 1.5.1.3). Catalysed by dihydrofolate reductase: AsAng_0044310. Alternatively: Tetrahydrofolate + NADP+ <=> Dihydrofolate + NADPH + H+ (R00939, EC 1.5.1.3). Catalysed by dihydrofolate reductase: AsAng_0044310.

[Reaction sequence 2 (genes listed for only part of it)]
1. GTP => Formamidopyrimidine nucleoside triphosphate. Reaction R00428 (AsAng_0009360), as in step 1 of reaction sequence 1.
2. Formamidopyrimidine nucleoside triphosphate => 2,5-Diaminopyrimidine nucleoside triphosphate. Reaction R05046 (AsAng_0009360), as in step 2 of reaction sequence 1.
3. 2,5-Diaminopyrimidine nucleoside triphosphate => 2,5-Diamino-6-(5'-triphosphoryl-3',4'-trihydroxy-2'-oxopentyl)-amino-4-oxopyrimidine. Reaction R05048 (AsAng_0009360), as in step 3 of reaction sequence 1.
4. 2,5-Diamino-6-(5'-triphosphoryl-3',4'-trihydroxy-2'-oxopentyl)-amino-4-oxopyrimidine => 7,8-Dihydroneopterin 3'-triphosphate. Reaction R04639 (AsAng_0009360), as in step 4 of reaction sequence 1.
5. 7,8-Dihydroneopterin 3'-triphosphate => 6-Carboxy-5,6,7,8-tetrahydropterin. 7,8-Dihydroneopterin 3'-triphosphate + H2O <=> 6-Carboxy-5,6,7,8-tetrahydropterin + Acetaldehyde + Triphosphate (R09959, EC 4.1.2.50). Catalysed by 6-pyruvoyltetrahydropterin/6-carboxytetrahydropterin synthase: AsAng_0041560, AsAng_0048520.
6. 6-Carboxy-5,6,7,8-tetrahydropterin => 7-Carboxy-7-carbaguanine. 6-Carboxy-5,6,7,8-tetrahydropterin <=> 7-Carboxy-7-carbaguanine + Ammonia (R10002, EC 4.3.99.3). Catalysed by 7-carboxy-7-deazaguanine synthase: AsAng_0027370.
7. 7-Carboxy-7-carbaguanine => 7-Cyano-7-carbaguanine. Reaction R09978.
8. 7-Cyano-7-carbaguanine => 7-Aminomethyl-7-carbaguanine. Reaction R07605.

[Further reactions]
* GTP => 2,5-Diamino-6-(5-phospho-D-ribosylamino)pyrimidin-4(3H)-one. GTP + 4 H2O <=> Formate + 2,5-Diamino-6-(5-phospho-D-ribosylamino)pyrimidin-4(3H)-one + 2 Orthophosphate (R00425, EC 3.5.4.25). Catalysed by GTP cyclohydrolase II: AsAng_0023530; 3,4-dihydroxy 2-butanone 4-phosphate synthase / GTP cyclohydrolase II: AsAng_0023530, AsAng_0023540.
* 7,8-Dihydroneopterin 3'-triphosphate => 6-Pyruvoyltetrahydropterin. 7,8-Dihydroneopterin 3'-triphosphate <=> 6-Pyruvoyltetrahydropterin + Triphosphate (R04286, EC 4.2.3.12). Catalysed by 6-pyruvoyltetrahydropterin/6-carboxytetrahydropterin synthase: AsAng_0041560, AsAng_0048520.
* GTP => (8S)-3',8-Cyclo-7,8-dihydroguanosine 5'-triphosphate. GTP + S-Adenosyl-L-methionine + Reduced acceptor <=> (8S)-3',8-Cyclo-7,8-dihydroguanosine 5'-triphosphate + 5'-Deoxyadenosine + L-Methionine + Acceptor (R09394, EC 4.1.99.22). Catalysed by GTP 3',8-cyclase: AsAng_0020140.
* Dihydrofolate <=> Folate. Dihydrofolate + NAD+ <=> Folate + NADH + H+ (R02235, EC 1.5.1.3). Catalysed by dihydrofolate reductase: AsAng_0044310.
* Folate => Tetrahydrofolate. Tetrahydrofolate + 2 NAD+ <=> Folate + 2 NADH + 2 H+ (R00937, EC 1.5.1.3). Catalysed by dihydrofolate reductase: AsAng_0044310.
* Tetrahydrofolate <=> THF-L-glutamate. ATP + Tetrahydrofolate + L-Glutamate <=> ADP + Orthophosphate + THF-L-glutamate (R00942, EC 6.3.2.17). Catalysed by dihydrofolate synthase / folylpolyglutamate synthase: AsAng_0041650.
* Folate => Tetrahydrofolate. Tetrahydrofolate + 2 NADP+ <=> Folate + 2 NADPH + 2 H+ (R00940, EC 1.5.1.3). Catalysed by dihydrofolate reductase: AsAng_0044310.
* Dihydrofolate <=> Folate. Dihydrofolate + NADP+ <=> Folate + NADPH + H+ (R02236, EC 1.5.1.3). Catalysed by dihydrofolate reductase: AsAng_0044310.
* Tetrahydrobiopterin => 4a-Hydroxytetrahydrobiopterin. L-Phenylalanine + Tetrahydrobiopterin + Oxygen <=> L-Tyrosine + 4a-Hydroxytetrahydrobiopterin (R07211, EC 1.14.16.1). Catalysed by phenylalanine-4-hydroxylase: AsAng_0046470.
* 4a-Hydroxytetrahydrobiopterin => Dihydrobiopterin. 4a-Hydroxytetrahydrobiopterin <=> Dihydrobiopterin + H2O (R04734, EC 4.2.1.96). Catalysed by 4a-hydroxytetrahydrobiopterin dehydratase: AsAng_0046390.
* 7,8-Dihydrobiopterin => Tetrahydrobiopterin. Tetrahydrobiopterin + NADP+ <=> 7,8-Dihydrobiopterin + NADPH + H+ (R11765, EC 1.5.1.3). Catalysed by dihydrofolate reductase: AsAng_0044310.
* Chorismate => 4-Amino-4-deoxychorismate. Chorismate + L-Glutamine <=> 4-Amino-4-deoxychorismate + L-Glutamate (R01716, EC 2.6.1.85). Catalysed by para-aminobenzoate synthetase component II: AsAng_0049520; para-aminobenzoate synthetase component I: AsAng_0059530.
* THF-polyglutamate <=> THF-polyglutamate. ATP + THF-polyglutamate(n) + L-Glutamate <=> ADP + Orthophosphate + THF-polyglutamate(n+1) (R04241, EC 6.3.2.17). Catalysed by dihydrofolate synthase / folylpolyglutamate synthase: AsAng_0041650.

Name of this pathway: Folate biosynthesis - Aureispira anguillae
KEGG pathway aup00790
Class: Metabolism > Metabolism of cofactors and vitamins
